# Mismatch repair - Pseudodesulfovibrio piezophilus
KEGG pathway dpi03430
Organism: Pseudodesulfovibrio piezophilus (Prokaryotes > Bacteria > Thermodesulfobacteriota > Pseudodesulfovibrio)
The steps and any description are KEGG's general ones. This genome's genes are matched to them by orthology.
Class: Genetic Information Processing > Replication and repair

## Genes
- mutS (BN4_10708): DNA mismatch repair protein mutS [K03555]
- mutS (BN4_10522): MutS2 protein [K07456]
- mutL (BN4_11647): DNA mismatch repair protein mutL [K03572]
- BN4_10375: UvrD/REP helicase [K03657; EC 5.6.2.4]
- xseA (BN4_11486): Exodeoxyribonuclease 7 large subunit [K03601; EC 3.1.11.6]
- xseB (BN4_11489): Exodeoxyribonuclease 7 small subunit [K03602; EC 3.1.11.6]
- BN4_20418: Single-stranded-DNA-specific exonuclease RecJ [K07462; EC 3.1.-.-]
- BN4_10268: Single-stranded DNA-binding protein [K03111]
- dnaE (BN4_12596): DNA polymerase III subunit alpha [K02337; EC 2.7.7.7]
- BN4_12197: DNA polymerase III, beta subunit [K02338; EC 2.7.7.7]
- dnaX (BN4_10246): DNA polymerase III, subunits gamma and tau [K02343; EC 2.7.7.7]
- BN4_12809: DNA polymerase III delta [K02340; EC 2.7.7.7]
- BN4_20300: putative DNA polymerase III, delta prime subunit [K02341; EC 2.7.7.7]
- BN4_11745: Exonuclease RNase T and DNA polymerase III [K02342; EC 2.7.7.7]
- ligA (BN4_10338): DNA ligase [K01972; EC 6.5.1.2]
